Organism: Roseobacter cerasinus. Proteins placed by automatic annotation (unreviewed entries).

Other members. Genes: efp (So717_38410, A0A640VUJ9)

Pathway: polypeptide chain elongation (protein biosynthesis) in Roseobacter cerasinus.
